EMBL GEMs Comamonas composti DSM 21721: Transport
Organism: Comamonas composti DSM 21721
64 reactions and 62 genes.
The model file names no subsystems; reactions are grouped by the subsystem or pathway that their identifiers have in BiGG, VMH, KEGG or MetaCyc, so a group may be only a fragment of its pathway.

- H+ [extracellular space] + 2-Phosphoglycolate [extracellular space] <=> 2-Phosphoglycolate [cytosol] + H+ [cytosol]. 2 Phosphoglycolate transport inout via proton symport, no gene assigned.
- 5-Methylthio-D-ribose [extracellular space] + H+ [extracellular space] <=> 5-Methylthio-D-ribose [cytosol] + H+ [cytosol]. 5 Methylthio D ribose transport inout via proton symport, no gene assigned.
- 4-Aminobenzoate [extracellular space] <=> 4-Aminobenzoate [cytosol]. 4 aminobenzoate extracellular to cytosol, no gene assigned.
- ATP [cytosol] + H2O [cytosol] + L-Alanine [extracellular space] => ADP [cytosol] + L-Alanine [cytosol] + H+ [cytosol] + Phosphate [cytosol]. L-alanine transport via ABC system, encoded by WP_027014996.1 and WP_027014997.1 and WP_027014998.1 and WP_027014999.1 and WP_034386931.1.
- L-Aspartate [extracellular space] + H+ [extracellular space] <=> L-Aspartate [cytosol] + H+ [cytosol]. L aspartate reversible transport via proton symport, encoded by WP_027017237.1.
- Beta-Alanine [extracellular space] + H+ [extracellular space] => Beta-Alanine [cytosol] + H+ [cytosol]. Beta Alanine transport in via proton symport, encoded by WP_027013888.1.
- ATP [cytosol] + H2O [cytosol] + Butanesulfonate [extracellular space] => ADP [cytosol] + H+ [cytosol] + Phosphate [cytosol] + Butanesulfonate [cytosol]. Butanesulfonate transport via ABC system, no gene assigned.
- Cadmium [cytosol] + H+ [extracellular space] + Potassium [extracellular space] => H+ [cytosol] + Potassium [cytosol] + Cadmium [extracellular space]. Cadminum transport out via antiport, no gene assigned.
- Citrate [extracellular space] + H+ [extracellular space] + Nickel [extracellular space] => Citrate [cytosol] + H+ [cytosol] + Nickel [cytosol]. Citrate transport in via Ni complex, no gene assigned.
- Calcium [extracellular space] + Citrate [extracellular space] + H+ [extracellular space] => Calcium [cytosol] + Citrate [cytosol] + H+ [cytosol]. Citrate transport in via Ca complex, encoded by WP_027015732.1.
- Co2+ [cytosol] <=> Co2+ [extracellular space]. Cobalt (Co+2) transport via diffusion (extracellular to cytoplasm), encoded by WP_027014541.1.
- H+ [extracellular space] + Chromate [cytosol] => H+ [cytosol] + Chromate [extracellular space]. Chromate transport out via proton antiport, no gene assigned.
- ATP [cytosol] + Cu2+ [cytosol] + H2O [cytosol] => ADP [cytosol] + H+ [cytosol] + Phosphate [cytosol] + Cu2+ [extracellular space]. Copper export via ATPase (EC 3.6.3.4), encoded by WP_027014153.1 or WP_027015314.1.
- D-Alanine [extracellular space] + H+ [extracellular space] <=> D-Alanine [cytosol] + H+ [cytosol]. D-alanine transport via proton symport, encoded by WP_027017009.1.
- Dihydroxyacetone [extracellular space] <=> Dihydroxyacetone [cytosol]. Dihydroxyacetone transport via facilitated diffusion, no gene assigned.
- H+ [extracellular space] + D-Serine [extracellular space] <=> H+ [cytosol] + D-Serine [cytosol]. D-serine transport via proton symport, encoded by WP_027017009.1.
- ATP [cytosol] + H2O [cytosol] + Ethanesulfonate [extracellular space] => ADP [cytosol] + H+ [cytosol] + Phosphate [cytosol] + Ethanesulfonate [cytosol]. Ethanesulfonate transport via ABC system, no gene assigned.
- ATP [cytosol] + H2O [cytosol] + Fe2+ [extracellular space] => ADP [cytosol] + Fe2+ [cytosol] + H+ [cytosol] + Phosphate [cytosol]. Iron (II) transport via ABC system, encoded by WP_027015471.1 and WP_027015472.1.
- ATP [cytosol] + H2O [cytosol] + Fe3+ [extracellular space] => ADP [cytosol] + Fe3+ [cytosol] + H+ [cytosol] + Phosphate [cytosol]. Iron (III) transport via ABC system (EC 3.6.3.30), encoded by (WP_027015471.1 and WP_027015472.1) or (WP_027013952.1 and WP_027014594.1 and WP_027015554.1) or (WP_027013952.1 and WP_027015554.1 and WP_034387337.1) or (WP_027014594.1 and WP_027015554.1 and WP_027015556.1) or (WP_027015554.1 and WP_027015556.1 and WP_034387337.1).
- H+ [extracellular space] + Folate [extracellular space] <=> H+ [cytosol] + Folate [cytosol]. Folate transport via proton simport, no gene assigned.
- Phosphoenolpyruvate [cytosol] + D-Fructose [extracellular space] => D-Fructose 1-phosphate [cytosol] + Pyruvate [cytosol]. D-fructose transport via PEP:Pyr PTS, encoded by WP_027016916.1 or (WP_027016420.1 and WP_027016421.1 and WP_027016916.1).
- Fumarate [extracellular space] + H+ [extracellular space] <=> Fumarate [cytosol] + H+ [cytosol]. Fumarate reversible transport via symport, encoded by WP_027013832.1 or WP_027017237.1.
- H+ [extracellular space] + D Galactarate [extracellular space] => H+ [cytosol] + D Galactarate [cytosol]. Galactarate transport in via proton symport, no gene assigned.
- ATP [cytosol] + H2O [cytosol] + L-Glutamine [extracellular space] => ADP [cytosol] + L-Glutamine [cytosol] + H+ [cytosol] + Phosphate [cytosol]. L-glutamine transport via ABC system (EC 3.6.3.21), encoded by (WP_027016756.1 and WP_027016757.1 and WP_084455409.1) or (WP_027014603.1 and WP_027014604.1 and WP_027014605.1 and WP_027014606.1).
- ATP [cytosol] + H2O [cytosol] + L-Glutamate [extracellular space] => ADP [cytosol] + L-Glutamate [cytosol] + H+ [cytosol] + Phosphate [cytosol]. L-glutamate transport via ABC system (EC 3.6.3.21), encoded by WP_027014014.1 and WP_027014528.1.
- L-Glutamate [extracellular space] + H+ [extracellular space] <=> L-Glutamate [cytosol] + H+ [cytosol]. L glutamate transport via proton symport  reversible, encoded by WP_027015049.1 or WP_027017237.1.
- L-Glutamate [extracellular space] + Sodium [extracellular space] => L-Glutamate [cytosol] + Sodium [cytosol]. Na+/glutamate symport, encoded by WP_027015049.1 or WP_027017237.1.
- Glycine betaine [extracellular space] + H+ [extracellular space] <=> Glycine betaine [cytosol] + H+ [cytosol]. Glycine betaine transport via proton symport, reversible, no gene assigned.
- ATP [cytosol] + H2O [cytosol] + Glycerol 3-phosphate [extracellular space] => ADP [cytosol] + Glycerol 3-phosphate [cytosol] + H+ [cytosol] + Phosphate [cytosol]. Sn-Glycerol 3-phosphate transport via ABC system (EC 3.6.3.20), encoded by WP_027016171.1 and WP_027016172.1 and WP_027016173.1 and WP_027016174.1.
- ATP [cytosol] + H2O [cytosol] + Hexanesulfonate [extracellular space] => ADP [cytosol] + H+ [cytosol] + Phosphate [cytosol] + Hexanesulfonate [cytosol]. Hexanesulfonate transport via ABC system, no gene assigned.
- H+ [extracellular space] + 4-Hydroxyphenylacetate [extracellular space] <=> H+ [cytosol] + 4-Hydroxyphenylacetate [cytosol]. Ydroxyphenylacetate transport in via proton symporter, encoded by WP_034386556.1.
- ATP [cytosol] + H2O [cytosol] + L-Isoleucine [extracellular space] => ADP [cytosol] + H+ [cytosol] + L-Isoleucine [cytosol] + Phosphate [cytosol]. L-isoleucine transport via ABC system, encoded by WP_027014996.1 and WP_027014997.1 and WP_027014998.1 and WP_027014999.1 and WP_034386931.1.
- H+ [extracellular space] + L-Isoleucine [extracellular space] <=> H+ [cytosol] + L-Isoleucine [cytosol]. L isoleucine reversible transport via proton symport, encoded by WP_027014620.1.
- H+ [extracellular space] + Myo-Inositol [extracellular space] <=> H+ [cytosol] + Myo-Inositol [cytosol]. Inositol transport in via proton symport, no gene assigned.
- ATP [cytosol] + H2O [cytosol] + Isethionate [extracellular space] => ADP [cytosol] + H+ [cytosol] + Phosphate [cytosol] + Isethionate [cytosol]. Isethionate transport via ABC system, no gene assigned.
- Potassium [extracellular space] => Potassium [cytosol]. Potassium transport via uniport (facilitated diffusion), encoded by WP_027016308.1.
- ATP [cytosol] + H2O [cytosol] + L-Leucine [extracellular space] => ADP [cytosol] + H+ [cytosol] + L-Leucine [cytosol] + Phosphate [cytosol]. L-leucine transport via ABC system, encoded by WP_027014996.1 and WP_027014997.1 and WP_027014998.1 and WP_027014999.1 and WP_034386931.1.
- H+ [extracellular space] + L-Leucine [extracellular space] <=> H+ [cytosol] + L-Leucine [cytosol]. L leucine reversible transport via proton symport, encoded by WP_027014620.1.
- L-Leucine [periplasm] + Sodium [periplasm] <=> L-Leucine [cytosol] + Sodium [cytosol]. L-leucine transport in via sodium symport, encoded by WP_027014620.1.
- L-Lysine [cytosol] + H+ [extracellular space] => H+ [cytosol] + L-Lysine [extracellular space]. L lysine transport out via proton antiport reversible, encoded by WP_027014140.1.
- H+ [extracellular space] + L-Malate [extracellular space] <=> H+ [cytosol] + L-Malate [cytosol]. L malate reversible transport via proton symport, encoded by WP_027013832.1 or WP_027017237.1.
- H+ [periplasm] + L-Malate [periplasm] <=> H+ [cytosol] + L-Malate [cytosol]. Malate transport via diffusion (periplasm to cytosol), no gene assigned.
- H+ [extracellular space] + D-Mannose 6-phosphate [extracellular space] <=> H+ [cytosol] + D-Mannose 6-phosphate [cytosol]. MAN6P transport inout via proton symport, no gene assigned.
- ATP [cytosol] + H2O [cytosol] + L-Methionine [extracellular space] => ADP [cytosol] + H+ [cytosol] + L-Methionine [cytosol] + Phosphate [cytosol]. L-methionine transport via ABC system, encoded by WP_027013759.1 and WP_027015327.1 and WP_027015328.1.
- Magnesium [extracellular space] => Magnesium [cytosol]. Magnesium transport in/out via permease (no H+), encoded by WP_027014541.1.
- H+ [periplasm] + Undecaprenyl diphosphate galactose-rhamnose-mannose-abequose-acetyl [cytosol] => H+ [cytosol] + Undecaprenyl diphosphate galactose-rhamnose-mannose-abequose-acetyl [periplasm]. O-antigen unit (O5) translocase, no gene assigned.
- Undecaprenyl diphosphate galactose-rhamnose-mannose-abequose-acetyl [periplasm] => Undecaprenyl diphosphate galactose-rhamnose-mannose-abequose-acetyl [extracellular space]. O-antigen unit (O5) translocase, no gene assigned.
- H+ [periplasm] + Octadecanoate (n-C18:0) [periplasm] => H+ [cytosol] + Octadecanoate (n-C18:0) [cytosol]. Octadecanoate transport via proton symport, encoded by WP_034386384.1.
- H+ [periplasm] + Octadecenoate (n-C18:1) [periplasm] => H+ [cytosol] + Octadecenoate (n-C18:1) [cytosol]. Octadecenoate transport via proton symport, encoded by WP_034386384.1.
- ATP [cytosol] + H2O [cytosol] + Phosphate [extracellular space] => ADP [cytosol] + H+ [cytosol] + 2 Phosphate [cytosol]. Phosphate transport via ABC system (EC 3.6.3.27), encoded by WP_027015831.1 and WP_027015832.1 and WP_027015834.1 and WP_034387530.1.
- 3 Sodium [extracellular space] + Phosphate [extracellular space] => 3 Sodium [cytosol] + Phosphate [cytosol]. Phosphate transport in/out via three Na+ symporter, encoded by WP_027014659.1.
- ATP [cytosol] + H2O [cytosol] + L-Proline [extracellular space] => ADP [cytosol] + H+ [cytosol] + Phosphate [cytosol] + L-Proline [cytosol]. L-proline transport via ABC system, encoded by WP_027014852.1 and WP_027014853.1 and WP_027014854.1.
- H+ [extracellular space] + Shikimate [extracellular space] <=> H+ [cytosol] + Shikimate [cytosol]. SKMt2, encoded by WP_027014205.1.
- H+ [extracellular space] + Sulfate [extracellular space] => H+ [cytosol] + Sulfate [cytosol]. Sulfate transport in via proton symport, encoded by WP_027016471.1.
- Sulfur [extracellular space] <=> Sulfur [cytosol]. Sulfur diffusion, spontaneous (no gene).
- ATP [cytosol] + H2O [cytosol] + Sulfoacetate [extracellular space] => ADP [cytosol] + H+ [cytosol] + Phosphate [cytosol] + Sulfoacetate [cytosol]. Sulfoacetate transport via ABC system, no gene assigned.
- ATP [cytosol] + H2O [cytosol] + Sulfate [extracellular space] => ADP [cytosol] + H+ [cytosol] + Phosphate [cytosol] + Sulfate [cytosol]. Sulfate transport via ABC system (EC 3.6.3.25), encoded by WP_027016471.1.
- Phosphoenolpyruvate [cytosol] + Trehalose [extracellular space] => Pyruvate [cytosol] + Alpha,alpha'-Trehalose 6-phosphate [cytosol]. Trehalose transport via PEP:Pyr PTS (EC 2.7.1.69), no gene assigned.
- ATP [cytosol] + H2O [cytosol] + Thiosulfate [extracellular space] => ADP [cytosol] + H+ [cytosol] + Phosphate [cytosol] + Thiosulfate [cytosol]. Thiosulfate transport via ABC system (EC 3.6.3.25), encoded by WP_027016471.1.
- H+ [extracellular space] + Uracil [extracellular space] => H+ [cytosol] + Uracil [cytosol]. Uracil transport in via proton symport, encoded by WP_027014462.1.
- H+ [extracellular space] + Urate [extracellular space] <=> H+ [cytosol] + Urate [cytosol]. Urate permease, no gene assigned.
- ATP [cytosol] + H2O [cytosol] + L-Valine [extracellular space] => ADP [cytosol] + H+ [cytosol] + Phosphate [cytosol] + L-Valine [cytosol]. L-valine transport via ABC system, encoded by WP_027014996.1 and WP_027014997.1 and WP_027014998.1 and WP_027014999.1 and WP_034386931.1.
- H+ [extracellular space] + L-Valine [extracellular space] <=> H+ [cytosol] + L-Valine [cytosol]. L valine reversible transport via proton symport, encoded by WP_027014620.1.
- ATP [cytosol] + H2O [cytosol] + D-Xylose [extracellular space] => ADP [cytosol] + H+ [cytosol] + Phosphate [cytosol] + D-Xylose [cytosol]. D-xylose transport via ABC system, encoded by (WP_027014552.1 and WP_027014553.1 and WP_027014554.1) or (WP_027015429.1 and WP_027015431.1 and WP_027015432.1).

Genes: WP_027014996.1, WP_027014997.1, WP_027014998.1, WP_027014999.1, WP_034386931.1, WP_027017237.1, WP_027013888.1, WP_027015732.1, WP_027014541.1, WP_027014153.1, WP_027015314.1, WP_027017009.1, WP_027015471.1, WP_027015472.1, WP_027013952.1, WP_027014594.1, WP_027015554.1, WP_034387337.1, WP_027015556.1, WP_027016916.1, WP_027016420.1, WP_027016421.1, WP_027013832.1, WP_027016756.1, WP_027016757.1, WP_084455409.1, WP_027014603.1, WP_027014604.1, WP_027014605.1, WP_027014606.1, WP_027014014.1, WP_027014528.1, WP_027015049.1, WP_027016171.1, WP_027016172.1, WP_027016173.1, WP_027016174.1, WP_034386556.1, WP_027014620.1, WP_027016308.1, WP_027014140.1, WP_027013759.1, WP_027015327.1, WP_027015328.1, WP_034386384.1, WP_027015831.1, WP_027015832.1, WP_027015834.1, WP_034387530.1, WP_027014659.1, WP_027014852.1, WP_027014853.1, WP_027014854.1, WP_027014205.1, WP_027016471.1, WP_027014462.1, WP_027014552.1, WP_027014553.1, WP_027014554.1, WP_027015429.1, WP_027015431.1, WP_027015432.1